Phenylalanine metabolism in Paeniclostridium sordellii R32462
Subsystem of AGORA2 Paeniclostridium sordellii R32462, a genome-scale metabolic model of Paeniclostridium sordellii R32462, version 2.01. It holds 13 reactions and 9 genes.
Reactions are grouped by the subsystem they have in other AGORA2 strains.

1. 3-deoxy-D-arabino-heptulosonate 7-phosphate synthetase, EC 4.1.2.15
   D-Erythrose 4-phosphate + H2O + Phosphoenolpyruvate → 2-Dehydro-3-deoxy-D-arabino-heptonate 7-phosphate + phosphate  (cytoplasm)
   Genes: Paeniclostridium_sordellii_R32462__.RAST.CDS.1383 and unknown genes
   MetaNetX MNXR1486

2. 3-dehydroquinate synthase, EC 4.2.3.4
   2-Dehydro-3-deoxy-D-arabino-heptonate 7-phosphate → 3-Dehydroquinate + phosphate  (cytoplasm)
   Genes: Paeniclostridium_sordellii_R32462__.RAST.CDS.2583
   MetaNetX MNXR1594

3. 3-dehydroquinate dehydratase, irreversible, EC 4.2.1.10
   3-Dehydroquinate → 3-Dehydroshikimate + H2O  (cytoplasm)
   Genes: Paeniclostridium_sordellii_R32462__.RAST.CDS.2436
   MetaNetX MNXR55233

4. shikimate dehydrogenase, EC 1.1.1.25
   3-Dehydroshikimate + H+ + NADPH ⇌ NADP+ + Shikimate  (cytoplasm)
   Genes: Paeniclostridium_sordellii_R32462__.RAST.CDS.2442
   MetaNetX MNXR55917

5. shikimate kinase, EC 2.7.1.71
   ATP + Shikimate → ADP + H+ + Shikimate 5-phosphate  (cytoplasm)
   Genes: Paeniclostridium_sordellii_R32462__.RAST.CDS.2437
   MetaNetX MNXR4842

6. 3-phosphoshikimate 1-carboxyvinyltransferase, EC 2.5.1.19
   Phosphoenolpyruvate + Shikimate 5-phosphate ⇌ 5-O-(1-Carboxyvinyl)-3-phosphoshikimate + phosphate  (cytoplasm)
   Genes: Paeniclostridium_sordellii_R32462__.RAST.CDS.2582
   MetaNetX MNXR4464

7. chorismate synthase, EC 4.2.3.5
   5-O-(1-Carboxyvinyl)-3-phosphoshikimate → chorismate + phosphate  (cytoplasm)
   Genes: Paeniclostridium_sordellii_R32462__.RAST.CDS.2584
   MetaNetX MNXR1160

8. chorismate mutase, EC 5.4.99.5
   chorismate → Prephenate  (cytoplasm)
   Genes: Paeniclostridium_sordellii_R32462__.RAST.CDS.894
   MetaNetX MNXR1159

9. L-arogenate:2-oxoglutarate aminotransferase, EC 2.6.1.57
   L-Arogenate + Oxaloacetate ⇌ L-aspartate + Prephenate  (cytoplasm)
   Genes: Paeniclostridium_sordellii_R32462__.RAST.CDS.2411
   MetaNetX MNXR8691

10. Phenylacetate Coenzyme A Ligase, EC 6.2.1.30
   ATP + CoA + phenylacetate → AMP + phenylacetyl-CoA(4-) + Diphosphate  (cytoplasm)
   Rhea 20959; KEGG R02539; MetaNetX MNXR102315

11. predicted multicomponent oxygenase/reductase subunit for phenylacetic acid degradation, EC 1.14.13.149
   H2O + O2 + phenylacetyl-CoA(4-) → cis-dihydrodiol derivative of phenylacetyl-CoA  (cytoplasm)

12. Beta-ketoadipyl-CoA thiolase, EC 2.3.1.16
   CoA + cis-dihydrodiol derivative of phenylacetyl-CoA + H2O → Acetyl-CoA + 3-hydroxyadipyl-CoA  (cytoplasm)

13. Phenylalanine Transaminase, EC 2.6.1.1, 2.6.1.42, 2.6.1.5, 2.6.1.57, 2.6.1.58, 2.6.1.9
   2-Oxoglutarate + L-phenylalanine ⇌ L-glutamate + keto-phenylpyruvate  (cytoplasm)
   Genes: Paeniclostridium_sordellii_R32462__.RAST.CDS.2411
   Rhea 25155; KEGG R00694; MetaNetX MNXR102631

Genes: Paeniclostridium_sordellii_R32462__.RAST.CDS.894, Paeniclostridium_sordellii_R32462__.RAST.CDS.2584, Paeniclostridium_sordellii_R32462__.RAST.CDS.1383, Paeniclostridium_sordellii_R32462__.RAST.CDS.2583, Paeniclostridium_sordellii_R32462__.RAST.CDS.2436, Paeniclostridium_sordellii_R32462__.RAST.CDS.2411, Paeniclostridium_sordellii_R32462__.RAST.CDS.2582, Paeniclostridium_sordellii_R32462__.RAST.CDS.2442, Paeniclostridium_sordellii_R32462__.RAST.CDS.2437